A KEGG organism pathway
Organism: Nematostella vectensis (starlet sea anemone) (Eukaryotes > Animals > other Eumetazoa > Cnidarians)
Derived from the reference map by orthology, which does not show that the pathway is active here.

Reactions:
  1-Methylxanthine => 1-Methyluric acid. 1-Methylxanthine + H2O + Oxygen <=> 1-Methyluric acid + Hydrogen peroxide (R07942, EC 1.17.3.2). Catalysed by xanthine dehydrogenase/oxidase: 5502195, 5503264, 5505020, 5505093, 5507602, 5517059.
  1,3,7-Trimethyluric acid => 3,6,8-Trimethylallantoin. 1,3,7-Trimethyluric acid + Oxygen + 2 H2O <=> 3,6,8-Trimethylallantoin + CO2 + Hydrogen peroxide (R07981, EC 1.7.3.3). Catalysed by urate oxidase: 5502102.
  1,7-Dimethylxanthine => 1,7-Dimethyluric acid. 1,7-Dimethylxanthine + Oxygen + H2O <=> 1,7-Dimethyluric acid + Hydrogen peroxide (R07977, EC 1.17.3.2). Catalysed by xanthine dehydrogenase/oxidase: 5502195, 5503264, 5505020, 5505093, 5507602, 5517059.
  Theobromine => 3,7-Dimethyluric acid. Theobromine + H2O + Oxygen <=> 3,7-Dimethyluric acid + Hydrogen peroxide (R07978, EC 1.17.3.2). Catalysed by xanthine dehydrogenase/oxidase: 5502195, 5503264, 5505020, 5505093, 5507602, 5517059.
  7-Methylxanthine => 7-Methyluric acid. 7-Methylxanthine + Oxygen + H2O <=> 7-Methyluric acid + Hydrogen peroxide (R07979, EC 1.17.3.2). Catalysed by xanthine dehydrogenase/oxidase: 5502195, 5503264, 5505020, 5505093, 5507602, 5517059.

Name of this pathway: Caffeine metabolism - Nematostella vectensis (starlet sea anemone)
KEGG pathway nve00232
Class: Metabolism > Biosynthesis of other secondary metabolites
